# Acarbose and validamycin biosynthesis - Sellimonas caecigallum
KEGG pathway scag00525
Organism: Sellimonas caecigallum (Prokaryotes > Bacteria > Clostridia > Sellimonas)
The steps and any description are KEGG's general ones. This genome's genes are matched to them by orthology.
Class: Metabolism > Biosynthesis of other secondary metabolites

[Reactions]
  D-Glucose 1-phosphate => dTDP-glucose. dTTP + D-Glucose 1-phosphate <=> Diphosphate + dTDP-glucose (R02328, EC 2.7.7.24). Catalysed by glucose-1-phosphate thymidylyltransferase: rfbA (ACI3DM_02320).
  dTDP-glucose => dTDP-4-oxo-6-deoxy-D-glucose. dTDP-glucose <=> dTDP-4-oxo-6-deoxy-D-glucose + H2O (R06513, EC 4.2.1.46). Catalysed by dTDP-glucose 4,6-dehydratase: rfbB (ACI3DM_02325), ACI3DM_10070.

[Compounds on the reference map, across all species]
D-Glucose 1-phosphate; dTDP-glucose; dTDP-4-amino-4,6-dideoxy-D-glucose; Acarbose; dTDP-4-oxo-6-deoxy-D-glucose; Validamycin A; 2-epi-5-epi-Valiolone; 2-epi-5-epi-Valiolone 7-phosphate; 5-epi-Valiolone 7-phosphate; 5-epi-Valiolone; 2-Keto-5-epi-valiolone; Valienone; Valienone 7-phosphate; Salbostatin; Cetoniacytone A; Validoxylamine A; alpha-D-Sedoheptulopyranose 7-phosphate; Acarbose 7IV-phosphate; 5-epi-Valiolol 7-phosphate; 1-epi-Valienol 7-phosphate; 1,7-Diphospho-1-epi-valienol; NDP-1-epi-valienol 7-phosphate; dTDP-acarviose-7-phosphate; 1-epi-Valienol 1-phosphate; NDP-1-epi-valienol; Salbostatin 6'-phosphate; Validamine 7-phosphate; Validone 7-phosphate; Validoxylamine A 7'-phosphate; 2-Amino-5-epi-valiolone; 2-Aminovalienone; Cetoniacytone B; Validamycin B; Valienol 1-phosphate; GDP-valienol; Valienol 7-phosphate

[Related pathways]
  Pentose phosphate pathway; Amino sugar and nucleotide sugar metabolism
